MapMan bin: Phytohormone action > gibberellin > modification and degradation > gibberellin modification enzyme (ELA)
Species: Petunia axillaris
Database: MapMan bin assignment (PLAZA 5.0)
Identifier: 11.6.3.1
Parent bin: Phytohormone action > gibberellin > modification and degradation

Genes assigned to this bin (4):
Peaxi162Scf00073g02028, Peaxi162Scf00793g00341, Peaxi162Scf00126g00414, Peaxi162Scf00390g00226
